Organism: Arabidopsis thaliana. Proteins placed by automatic annotation (unreviewed entries).

Sub-pathway: trans-cinnamate from L-phenylalanine
Step 1 of 1: phenylalanine ammonia-lyase (EC 4.3.1.24); phenylalanine/tyrosine ammonia-lyase (EC 4.3.1.25). Genes: At3g53260 (B9DHX2), PAL3 (At5g04230, F4JW69)
  L-phenylalanine = (E)-cinnamate + NH4(+) [RHEA:21384]

Pathway: trans-cinnamate biosynthesis (phenylpropanoid metabolism) in Arabidopsis thaliana.
